# Carbohydrate metabolism > nucleotide sugar biosynthesis > UDP-D-glucose 4-epimerase

Organism: Arabidopsis thaliana
Source: MapMan bin assignment (PLAZA 5.0)

Genes assigned to this bin (5):
RHD1, UGE1, UGE2, UGE3, UGE5

Identifier: 3.13.8
Parent bin: Carbohydrate metabolism > nucleotide sugar biosynthesis
